Organism: Triticum dicoccoides
Source: MapMan bin assignment (PLAZA 5.0)

Genes assigned to this bin (2):
- LOC119329496 (N-alpha-acetyltransferase MAK3-like)
- LOC119368612 (N-alpha-acetyltransferase MAK3-like)

MapMan bin: Protein modification > acetylation > NatC N-terminal acetylase complex > catalytic component NAA30
Identifier: 18.2.3.1
Parent bin: Protein modification > acetylation > NatC N-terminal acetylase complex
